Carbohydrate-active enzymes of one genome, by CAZy family (locus or protein name [GenBank protein]).
Glycoside Hydrolases (GH) in 50 proteins; GlycosylTransferases (GT) in 24 proteins; Carbohydrate Esterases (CE) in 2 proteins; Carbohydrate-Binding Modules (CBM) in 11 proteins

GH2
  SAMN04489749_1566 (fragment) [SDO59184.1]
  SAMN04489749_1387 [SDO55429.1]
GH3
  SAMN04489749_1517 [SDO58195.1]
  SAMN04489749_0604 [SDO39965.1]
  SAMN04489749_0600 [SDO39893.1]
  SAMN04489749_0830 [SDO44645.1]
GH5
  SAMN04489749_0603 [SDO39948.1]
  SAMN04489749_0829 [SDO44614.1]
GH13
  SAMN04489749_0022 [SDO29056.1]
  SAMN04489749_0013 [SDO28857.1]
  SAMN04489749_0366 (fragment) [SDO35457.1]
  SAMN04489749_1934 [SDO66787.1]
  SAMN04489749_0179 [SDO32034.1]
  SAMN04489749_1305 [SDO53835.1]
GH18
  SAMN04489749_0831 [SDO44665.1]
GH20
  SAMN04489749_0698 [SDO41863.1]
GH25
  SAMN04489749_0266 [SDO33591.1]
  SAMN04489749_1503 [SDO57907.1]
  SAMN04489749_1014 [SDO48238.1]
GH27
  SAMN04489749_0233 [SDO32884.1]
GH30+CBM13
  SAMN04489749_0213 [SDO32479.1]
GH32
  SAMN04489749_0757 [SDO43171.1]
GH33
  SAMN04489749_2042 [SDO69221.1]
GH36
  SAMN04489749_0173 [SDO31918.1]
GH38
  SAMN04489749_0825 [SDO44544.1]
  SAMN04489749_0824 [SDO44515.1]
GH42
  SAMN04489749_1385 (fragment) [SDO55389.1]
  SAMN04489749_1784 [SDO63834.1]
  SAMN04489749_1678 [SDO61531.1]
GH43
  SAMN04489749_0240 [SDO33036.1]
  SAMN04489749_0239 [SDO33018.1]
  SAMN04489749_0238 [SDO32990.1]
  SAMN04489749_0243 [SDO33109.1]
GH43+CBM22+CBM91
  SAMN04489749_0378 [SDO35652.1]
GH51
  SAMN04489749_1652 [SDO60938.1]
  SAMN04489749_0236 [SDO32948.1]
GH53+CBM61
  SAMN04489749_1782 [SDO63770.1]
GH77
  SAMN04489749_0011 [SDO28810.1]
  SAMN04489749_0412 [SDO36265.1]
GH101+CBM32
  SAMN04489749_2007 [SDO68434.1]
GH112
  SAMN04489749_0482 [SDO37556.1]
GH125
  SAMN04489749_0836 [SDO44769.1]
GH127
  SAMN04489749_0230 [SDO32816.1]
GH129
  SAMN04489749_1223 [SDO52266.1]
GH184
  SAMN04489749_1287 [SDO53478.1]
GHnc
  SAMN04489749_1749 [SDO63150.1]
GT2
  SAMN04489749_0264 [SDO33549.1]
  SAMN04489749_0276 [SDO33757.1]
  SAMN04489749_0520 [SDO38268.1]
  SAMN04489749_1770 [SDO63529.1]
  SAMN04489749_0056 (fragment) [SDO29766.1]
  SAMN04489749_0689 [SDO41722.1]
  SAMN04489749_1981 [SDO67888.1]
  SAMN04489749_0263 (fragment) [SDO33533.1]
  SAMN04489749_0522 [SDO38304.1]
  SAMN04489749_1761 [SDO63380.1]
  SAMN04489749_0155 [SDO31596.1]
  SAMN04489749_1773 [SDO63579.1]
GT4
  SAMN04489749_1597 [SDO59793.1]
  SAMN04489749_1757 (fragment) [SDO63297.1]
  SAMN04489749_1221 [SDO52230.1]
GT28
  SAMN04489749_0819 [SDO44415.1]
GT35
  SAMN04489749_0083 [SDO30305.1]
GT51
  SAMN04489749_1738 [SDO62912.1]
  SAMN04489749_2034 [SDO69039.1]
GT119
  SAMN04489749_0818 [SDO44389.1]
  SAMN04489749_0073 [SDO30107.1]
GT125
  SAMN04489749_1771 [SDO63560.1]
GTnc
  SAMN04489749_1768 [SDO63469.1]
  SAMN04489749_1422 [SDO56139.1]
CE9
  SAMN04489749_0842 [SDO44896.1]
  SAMN04489749_2044 [SDO69268.1]
CBM22+GH43+CBM6
  SAMN04489749_0377 [SDO35630.1]
CBM48+GH13
  SAMN04489749_0415 [SDO36317.1]
  SAMN04489749_1414 [SDO55955.1]
  SAMN04489749_1393 [SDO55513.1]
CBM50
  SAMN04489749_0806 [SDO44112.1]

Name of this entry: Bifidobacterium longum Su859.